MapMan bin: Redox homeostasis > glutathione-based redox regulation > glutathione S-transferase activities > class theta glutathione S-transferase
Species: Amborella trichopoda
Database: MapMan bin assignment (PLAZA 5.0)
Identifier: 10.3.3.2
Parent bin: Redox homeostasis > glutathione-based redox regulation > glutathione S-transferase activities

Genes assigned to this bin (1):
- ATR0680G212
